DTMP biosynthesis via salvage pathway in Roseobacter litoralis Och 149

Class: Pyrimidine metabolism. Proteins placed by automatic annotation (unreviewed entries).

Sub-pathway: dTMP from thymine
Step 1 of 2: thymidine phosphorylase (EC 2.4.2.4); pyrimidine-nucleoside phosphorylase (EC 2.4.2.2). Genes: deoA (RLO149_c004580, F7ZIG7)
  thymidine + phosphate = 2-deoxy-alpha-D-ribose 1-phosphate + thymine [RHEA:16037]
